Pathway: Polyketide sugar unit biosynthesis - Halorarum salinum
KEGG pathway halu00523
Organism: Halorarum salinum (Prokaryotes > Archaea > Methanobacteriota > Halorarum)
The steps and any description are KEGG's general ones. This genome's genes are matched to them by orthology.
Only part of this genome's gene assignments is listed here.
Class: Metabolism > Metabolism of terpenoids and polyketides

## Reactions
* D-Glucose 1-phosphate => dTDP-glucose. dTTP + D-Glucose 1-phosphate <=> Diphosphate + dTDP-glucose (R02328, EC 2.7.7.24). Catalysed by glucose-1-phosphate thymidylyltransferase: HUG12_04895, HUG12_14800, HUG12_17370; UDP-N-acetylglucosamine diphosphorylase / glucose-1-phosphate thymidylyltransferase / UDP-N-acetylgalactosamine diphosphorylase / glucosamine-1-phosphate N-acetyltransferase / galactosamine-1-phosphate N-acetyltransferase: HUG12_01005, HUG12_01615, HUG12_21255.
